Organism: Poseidonocella sedimentorum. Proteins placed by automatic annotation (unreviewed entries).

Sub-pathway: AMP from ADP
Step 1 of 1: adenylate kinase (EC 2.7.4.3). Genes: adk (SAMN04515673_104133, A0A1I6DMY7), adk (SAMN04515673_1138, A0A1I6EJE3)
  AMP + ATP = 2 ADP [RHEA:12973]

Sub-pathway: AMP from adenine
Step 1 of 1: adenine phosphoribosyltransferase (EC 2.4.2.7). Genes: apt (SAMN04515673_101164, A0A1I6CPR8)
  AMP + diphosphate = 5-phospho-alpha-D-ribose 1-diphosphate + adenine [RHEA:16609]

Pathway: AMP biosynthesis via salvage pathway (purine metabolism) in Poseidonocella sedimentorum.
